Aminobenzoate degradation in unclassified Rhodospirillales (metagenomic species pangenome msp_0695)
Subsystem of Gut microbiome atlas model msp_0695, a genome-scale metabolic model of unclassified Rhodospirillales (metagenomic species pangenome msp_0695). It holds 3 reactions.
The model file names no subsystems; reactions are grouped by the subsystem or pathway that their identifiers have in BiGG, VMH, KEGG or MetaCyc, so a group may be only a fragment of its pathway.

- H2O + Benzoyl phosphate => Phosphate + 2 H+ + Benzoate in the cytosol. Benzoyl phosphate phosphohydrolase (EC 3.6.1.7), no gene assigned.
- H2O + 4-Nitrophenyl phosphate => Phosphate + H+ + PNP in the cytosol. 4-Nitrophenyl phosphate phosphohydrolase (EC 3.1.3.1, 3.1.3.2, 3.1.3.41), no gene assigned.
- NADPH + H+ + Chinone => NADP + Quinol in the cytosol. NADPH:p-benzoquinone oxidoreductase (EC 1.6.5.6, 1.6.5.2), no gene assigned.